One subsystem of Flavobacterium_frigidarium_S26_bc22__testmultiplegenomes.RAST.fbamodel (TheMEMOLab/SalmonMicrobialGenomeAtlas_SMGA), a genome-scale metabolic model of Flavobacterium frigidarium: 8 reactions and 6 genes.
The model file names no subsystems; reactions are grouped by the subsystem or pathway that their identifiers have in BiGG, VMH, KEGG or MetaCyc, so a group may be only a fragment of its pathway.

1. 5-methyltetrahydrofolate:NADP+ oxidoreductase, EC 1.5.1.20
   NADP + 5-Methyltetrahydrofolate ⇌ NADPH + H+ + 5-10-Methylenetetrahydrofolate  (cytosol_0)
   Genes: Flavobacterium_frigidarium_S26_bc22__testmultiplegenomes.RAST.CDS.1220

2. 5,10-methylenetetrahydrofolate:NADP+ oxidoreductase, EC 1.5.1.5
   NADP + 5-10-Methylenetetrahydrofolate ⇌ NADPH + 5-10-Methenyltetrahydrofolate  (cytosol_0)
   Genes: Flavobacterium_frigidarium_S26_bc22__testmultiplegenomes.RAST.CDS.1007

3. 5,10-Methenyltetrahydrofolate 5-hydrolase(decyclizing), EC 3.5.4.9
   H2O + 5-10-Methenyltetrahydrofolate ⇌ H+ + 10-Formyltetrahydrofolate  (cytosol_0)
   Genes: Flavobacterium_frigidarium_S26_bc22__testmultiplegenomes.RAST.CDS.1007

4. rxn03005, EC 2.1.2.2
   2 H+ + Tetrahydrofolate + N-Formyl-GAR ⇌ H2O + 5-10-Methenyltetrahydrofolate + GAR  (cytosol_0)
   Genes: Flavobacterium_frigidarium_S26_bc22__testmultiplegenomes.RAST.CDS.1859

5. S Aminomethyldihydrolipoylprotein 6S tetrahydrofolate aminomethyltransferase ammonia forming, EC 2.1.2.10
   H2O + 5-10-Methenyltetrahydrofolate ⇌ H+ + 5-Formyltetrahydrofolate  (cytosol_0)
   Genes: Flavobacterium_frigidarium_S26_bc22__testmultiplegenomes.RAST.CDS.387

6. 5-Formyltetrahydrofolate cyclo-ligase (ADP-forming), EC 6.3.3.2
   ATP + 5-Formyltetrahydrofolate → ADP + Phosphate + 5-10-Methenyltetrahydrofolate  (cytosol_0)
   Genes: Flavobacterium_frigidarium_S26_bc22__testmultiplegenomes.RAST.CDS.1835

7. 5,6,7,8-Tetrahydrofolate:NADP+ oxidoreductase, EC 1.5.1.3
   NADP + Tetrahydrofolate ⇌ NADPH + H+ + Dihydrofolate  (cytosol_0)
   Genes: Flavobacterium_frigidarium_S26_bc22__testmultiplegenomes.RAST.CDS.1253

8. Dihydrofolate:NADP+ oxidoreductase, EC 1.5.1.3
   NADP + Dihydrofolate ⇌ NADPH + H+ + Folate  (cytosol_0)
   Genes: Flavobacterium_frigidarium_S26_bc22__testmultiplegenomes.RAST.CDS.1253

Subsystem: One carbon pool by folate